EMBL GEMs Microvirga guangxiensis CGMCC 1 7666: genome-scale metabolic model of Microvirga guangxiensis CGMCC 1 7666
Built automatically with CarveMe from the RefSeq genome (Machado et al. 2018, PMID 30192979).

The model has 1740 reactions, 1245 metabolites and 905 genes. Metabolites by compartment: cytosol 882, periplasm 199, extracellular space 164.
The model file names no subsystems; reactions are grouped by the subsystem or pathway that their identifiers have in BiGG, VMH, KEGG or MetaCyc, so a group may be only a fragment of its pathway.

Subsystems (reactions, genes):
- Exchange and demand reactions: 164, 0
- Transport, Inner Membrane: 136, 106
- Cell Envelope Biosynthesis: 133, 49
- Glycerophospholipid metabolism: 129, 17
- Cofactor and Prosthetic Group Biosynthesis: 118, 98
- Alternate Carbon Metabolism: 106, 99
- Nucleotide Salvage Pathway: 93, 53
- Transport, Outer Membrane Porin: 80, 4
- Transport: 70, 96
- Membrane Lipid Metabolism: 56, 38
- Inorganic Ion Transport and Metabolism: 45, 34
- Arginine and proline metabolism: 37, 34
- Murein Recycling: 30, 23
- Transport, extracellular: 27, 16
- Transport, Outer Membrane: 23, 7
- Purine and Pyrimidine Biosynthesis: 21, 22
- Methionine Metabolism: 20, 15
- Tyrosine, Tryptophan, and Phenylalanine Metabolism: 20, 29
- Glycolysis / Gluconeogenesis: 19, 27
- Valine, leucine, and isoleucine metabolism: 18, 26
- Lysine metabolism: 17, 10
- Reactions with no subsystem: 15, 17
- Histidine metabolism: 15, 18
- Amino acids and related molecules: 14, 9
- Oxidative Phosphorylation: 14, 24
- PHAs Metabolism: 14, 1
- Threonine and Lysine Metabolism: 13, 20
- Pyruvate metabolism: 12, 18
- Murein Biosynthesis: 12, 8
- Cysteine Metabolism: 11, 16
- Membrane Metabolism: 11, 2
- Lipopolysaccharide Biosynthesis / Recycling: 11, 10
- Citric Acid Cycle: 10, 12
- Glycine and Serine Metabolism: 9, 11
- Folate Metabolism: 9, 7
- 4 hydroxyphenylacetate catabolism: 8, 3
- Carbohydrates and related molecules: 8, 4
- Pentose phosphate pathway: 8, 6
- Aromatic Compounds Degradation, B Ketoadipate pathway: 7, 8
- Nitrogen metabolism: 7, 8
- Anaplerotic Reactions: 7, 10
- Tyrosine metabolism: 6, 4
- Nucleotides and nucleic acids: 6, 5
- Lipids: 6, 2
- Fatty acid activation: 6, 5
- Butanoate metabolism: 5, 3
- Aromatic Compound degradation: 5, 2
- Fatty Acid Metabolism: 5, 0
- Valine, leucine and isoleucine degradation: 5, 4
- NAD Metabolism: 5, 4
- Vitamins and Cofactor Biosynthesis: 4, 4
- Alanine and Aspartate Metabolism: 4, 8
- Methylglyoxal Metabolism: 4, 8
- Central Metabolism: 4, 6
- Glutamate metabolism: 4, 5
- Glycolysis: 3, 2
- Fatty Acid Degradation: 3, 4
- Lysine biosynthesis: 3, 2
- Nucleotide Metabolism: 3, 3
- Nucleotides: 3, 1
- Glycerolipid metabolism: 3, 3
- Other Amino Acid Metabolism: 3, 5
- Folate biosynthesis: 3, 0
- Polyprenyl Metabolism: 3, 2
- Fructose and mannose metabolism: 3, 5
- Phosphate and sulfur: 3, 0
- Galactose metabolism: 3, 1
- Glyoxylate and dicarboxylate metabolism: 3, 5
- Glycine, serine, alanine, and threonine metabolism: 3, 3
- Propanoate metabolism: 2, 1
- TCA cycle: 2, 3
- Glycine, serine and threonine metabolism: 2, 1
- Riboflavin metabolism: 2, 2
- Energy Metabolism: 2, 1
- Putative Transporters: 2, 1
- Glyoxylate Metabolism: 2, 2
- Biomass and maintenance functions: 2, 2
- Gluconeogenesis: 2, 2
- Respiration: 2, 2
- Benzoate degradation: 1, 2
- Carbohydrate Metabolism: 1, 0
- Pyruvate Met: 1, 1
- IMP Biosynthesis: 1, 2
- Stickland Reaction: 1, 1
- Redox Metabolism: 1, 2
- Alternate Carbon and Nitrogen source, Amines and Polyamines Metabolism: 1, 0
- Other function: 1, 1
- Methane metabolism: 1, 2
- Membrane bioenergetics: 1, 0
- Calvin cycle/Pentose phosphate pathway: 1, 1
- Citrate cycle (TCA cycle): 1, 1
- Channel-type facilitator: 1, 5
- Inositol phosphate metabolism: 1, 1
- 1 2 Propanediol Catabolism: 1, 1
- Inositol Metabolism: 1, 1
- Other: 1, 0
- Glutathione metabolism: 1, 2
- Amino Acid Metabolism: 1, 2
- Aromatic Acid Breakdown: 1, 1
- Vitamin B6 metabolism: 1, 1
- Secondary transporters: 1, 0
- Cofactor Metabolism: 1, 1
- Alanine, aspartate and glutamate metabolism: 1, 1
- Oxidoreduction of electron transfer metabolites: 1, 1
- SUCC transport: 1, 1
- Sulfur Cysteine and methionine metabolism: 1, 0
- Lipopolysaccharide biosynthesis: 1, 1
- Cofactor and Prosthetic Group Metabolism: 1, 3
- ATP-driven transport: 1, 10
- Thiamine metabolism: 1, 0
- Tryptophan metabolism: 1, 4

Biomass reaction Biomass reaction: 0.000215957 10-Formyltetrahydrofolate + 0.497466 L-Alanine + 0.000215957 S-Adenosyl-L-methionine + 0.286451 L-Arginine + 0.233442 L-Asparagine + 0.233442 L-Aspartate + 52.4155 ATP + 0.00504062 Calcium + 0.00504062 Chloride + 0.000557809 Coenzyme A + 9.68419e-05 Co2+ + 0.129292 CTP + 0.000686609 Cu2+ + 0.0886878 L-Cysteine + 0.0253397 DATP + 0.0261638 DCTP + 0.0261638 DGTP + 0.0253397 DTTP + 0.000215957 Flavin adenine dinucleotide oxidized + 0.00650293 Fe2+ + 0.00756142 Fe3+ + 0.254849 L-Glutamine + 0.254849 L-Glutamate + 0.59329 Glycine + 0.208303 GTP + 47.0666 H2O + 0.0917461 L-Histidine + 0.281354 L-Isoleucine + 0.189029 Potassium + 0.436303 L-Leucine + 0.332324 L-Lysine + 0.148832 L-Methionine + 0.00840103 Magnesium + 0.000215957 5,10-Methylenetetrahydrofolate + 0.000669178 Mn2+ + 9.68419e-05 Menaquinol 8 + 0.00177318 Nicotinamide adenine dinucleotide + 0.000432883 Nicotinamide adenine dinucleotide phosphate + 0.179414 L-Phenylalanine + 0.214074 L-Proline + 0.000215957 Pyridoxal 5'-phosphate + 0.000215957 Riboflavin + 0.208977 L-Serine + 0.004201 Sulfate + 0.000215957 5,6,7,8-Tetrahydrofolate + 0.000215957 Thiamine diphosphate + 0.245675 L-Threonine + 0.0550478 L-Tryptophan + 0.133541 L-Tyrosine + 0.0968419 Undecaprenyl-diphospho-N-acetylmuramoyl-(N-acetylglucosamine)-L-ala-D-glu-meso-2,6-diaminopimeloyl-D-ala-D-ala + 0.139553 UTP + 0.409798 L-Valine + 0.000330231 Zinc => 52.2462 ADP + 52.2462 H+ + 52.242 Phosphate + 0.749462 Diphosphate